# Pertussis - Capricornis sumatraensis (Sumatran serow)
KEGG pathway csum05133
Organism: Capricornis sumatraensis (Sumatran serow) (Eukaryotes > Animals > Mammals > Artiodactyla)
Projected from a reference pathway through KEGG orthologs, so not all of it need apply to this organism.
Class: Human Diseases > Infectious disease: bacterial

Pertussis, also known as whooping cough, is an acute respiratory infectious disease caused by a bacteria called Bordetella Pertussis. The characteristic symptoms are paroxysmal cough, inspiratory wheezing and post-tussive vomiting. Following the inhalation of respiratory secretions from an infected individual, bacteria enter the upper respiratory tract and adhere to epithelial cells. Several adhesion factors have been implicated: the filamentous hemagglutinin (FHA), fimbriae, and pertactin (Prn). Pertussis toxin (Ptx) and adenylate cyclase toxin (ACT) have been identified so far as major protein toxins of B. pertussis. PTX is a hexameric AB5-type exotoxin. Catalytic A subunit catalyzes the ADP-ribosylation of the Gi subunits of the heterotrimeric G protein, then inhibits multiple downstream pathways. ACT is able to penetrate the cytoplasmic membrane of host cells and becomes activated through the cleavage and the binding of calmodulin (CaM). Activated ACT converts ATP to cyclic AMP and subverts cellular signaling pathways.

## Interactions and regulation (reference wiring, genes placed by orthology)
Key: -> activation, -| inhibition, => induced expression, =| repressed expression, --- binding, -+- dissociation, ..> indirect effect, -/- lost interaction, ... state change.
ATP is linked to RHOA (relation type not given)
RHOA -> CFL1/CFL2 (indirect effect)
Potassium cation is linked to the complex of CASP1 + NLRP3 + 138076929 [PYCARD] (relation type not given)
the complex of CASP1 + NLRP3 + 138076929 [PYCARD] -> IL1B
3',5'-Cyclic AMP is linked to MAPK14 group (MAPK14, MAPK13, MAPK11, MAPK12) and MAPK3/MAPK1 (relation type not given)
MAPK14 group -> FOS/JUN (phosphorylation)
MAPK3/MAPK1 -> FOS/JUN (phosphorylation)
SERPING1 -| the complex of C1R + C1S + C1QA/C1QB/C1QC
the complex of C1R + C1S + C1QA/C1QB/C1QC -> the complex of 138069662 [C4] + C2
the complex of 138069662 [C4] + C2 -> C5 (indirect effect)
C4BPA/138090702 [C4BPA] -| 138069662 [C4]
IRF1 => IL12A/IL12B
IRF8 => IL12A/IL12B
TLR4 -> the complex of MYD88 + TIRAP; TICAM2
TLR4 -> MAPK3/MAPK1; GNAI3/GNAI1/GNAI2 (phosphorylation, indirect effect)
TICAM2 -> TICAM1
TICAM1 -> IRF3 (indirect effect)
GNAI3/GNAI1/GNAI2 -> MAPK14 group; MAPK10/MAPK9/MAPK8; MAPK3/MAPK1 (phosphorylation, indirect effect)
MAPK10/MAPK9/MAPK8 -> FOS/JUN (phosphorylation)
MYD88 -> the complex of IRAK1 + IRAK4
the complex of IRAK1 + IRAK4 -> TRAF6
TRAF6 -> MAPK14 group; MAPK10/MAPK9/MAPK8 (phosphorylation, indirect effect)
TRAF6 -> NFKB1/RELA (indirect effect)
NOD1 -> IL1A/IL1B (indirect effect)
IL1A/IL1B -> NOS2 (indirect effect)

## Genes
C1R (138077747): complement component 1, r subcomponent [K01330; EC 3.4.21.41]
C1S (138078151): complement component 1, s subcomponent [K01331; EC 3.4.21.42]
C2 (138069480): complement component 2 [K01332; EC 3.4.21.43]
CASP1 (138092751): caspase 1 [K01370; EC 3.4.22.36]
CASP3 (138078050): caspase 3 [K02187; EC 3.4.22.56]
NFKB1 (138082416): nuclear factor NF-kappa-B p105 subunit [K02580]
TNF (138069470): tumor necrosis factor superfamily, member 2 [K03156]
TRAF6 (138092692): TNF receptor-associated factor 6 [K03175; EC 2.3.2.27]
C1QA (138076582): complement C1q subcomponent subunit A [K03986]
C1QB (138076021): complement C1q subcomponent subunit B [K03987]
C1QC (138075943): complement C1q subcomponent subunit C [K03988]
138069662: LOW QUALITY PROTEIN: complement C4-A-like [K03989]
C5 (138080838): complement component 5 [K03994]
SERPING1 (138092420): C1 inhibitor [K04001]
138090702: complement component 4 binding protein alpha [K04002]
C4BPA (138090874): complement component 4 binding protein alpha [K04002]
MAPK3 (138075362): mitogen-activated protein kinase 1/3 [K04371; EC 2.7.11.24]
MAPK1 (138093481): mitogen-activated protein kinase 1/3 [K04371; EC 2.7.11.24]
FOS (138072770): proto-oncogene protein c-fos [K04379]
IL1A (138086594): interleukin 1 alpha [K04383]
CD14 (138085334): monocyte differentiation antigen CD14 [K04391]
CASP7 (138070299): caspase 7 [K04397; EC 3.4.22.60]
MAPK10 (138081771): mitogen-activated protein kinase 8/9/10 (c-Jun N-terminal kinase) [K04440; EC 2.7.11.24]
MAPK9 (138085763): mitogen-activated protein kinase 8/9/10 (c-Jun N-terminal kinase) [K04440; EC 2.7.11.24]
MAPK8 (138087827): mitogen-activated protein kinase 8/9/10 (c-Jun N-terminal kinase) [K04440; EC 2.7.11.24]
MAPK14 (138069551): p38 MAP kinase [K04441; EC 2.7.11.24]
MAPK13 (138069798): p38 MAP kinase [K04441; EC 2.7.11.24]
MAPK11 (138077601): p38 MAP kinase [K04441; EC 2.7.11.24]
MAPK12 (138078430): p38 MAP kinase [K04441; EC 2.7.11.24]
JUN (138072648): transcription factor AP-1 [K04448]
RHOA (138086902): Ras homolog gene family, member A [K04513]
IL1B (138081260): interleukin 1 beta [K04519]
GNAI3 (138073185): guanine nucleotide-binding protein G(i) subunit alpha [K04630]
GNAI1 (138080483): guanine nucleotide-binding protein G(i) subunit alpha [K04630]
GNAI2 (138087294): guanine nucleotide-binding protein G(i) subunit alpha [K04630]
MYD88 (138087087): myeloid differentiation primary response protein MyD88 [K04729]
IRAK1 (138070875): interleukin-1 receptor-associated kinase 1 [K04730; EC 2.7.11.1]
IRAK4 (138078086): interleukin-1 receptor-associated kinase 4 [K04733; EC 2.7.11.1]
RELA (138083029): transcription factor p65 [K04735]
LY96 (138088635): lymphocyte antigen 96 [K05400]
TIRAP (138083386): toll-interleukin 1 receptor (TIR) domain-containing adaptor protein [K05403]
IL6 (138080389): interleukin 6 [K05405]
IL12A (138085123): interleukin 12A [K05406]
TICAM2 (138072784): TRIF-related adaptor molecule [K05409]
IRF3 (138095809): interferon regulatory factor 3 [K05411]
IL12B (138086135): interleukin 12B [K05425]
IL23A (138077621): interleukin 23 subunit alpha [K05426]
IL10 (138090706): interleukin 10 [K05443]
138081855: C-X-C motif chemokine 5/6 [K05506]
ITGB1 (138091723): integrin beta 1 [K05719]
CFL1 (138083298): cofilin [K05765]
CFL2 (138095109): cofilin [K05765]
TICAM1 (138085951): toll-like receptor adapter molecule 1 [K05842]
ITGAM (138075843): integrin alpha M [K06461]
ITGB2 (138078867): integrin beta 2 [K06464]
ITGA5 (138077769): integrin alpha 5 [K06484]
NOD1 (138080287): nucleotide-binding oligomerization domain-containing protein 1 [K08727]
IRF1 (138085318): interferon regulatory factor 1 [K09444]
CXCL8 (138082320): interleukin 8 [K10030]
138087169: pulmonary surfactant-associated protein A [K10067]
IRF8 (138096150): interferon regulatory factor 8 [K10155]
TLR4 (138080988): toll-like receptor 4 [K10160]
138076929: apoptosis-associated speck-like protein containing a CARD [K12799]
NLRP3 (138086411): NACHT, LRR and PYD domains-containing protein 3 [K12800]
NOS2 (138082743): nitric-oxide synthase, inducible [K13241; EC 1.14.13.39]
